Malonyl-CoA biosynthesis in Pontixanthobacter rizhaonensis

Class: Lipid metabolism. Proteins placed by automatic annotation (unreviewed entries).

Sub-pathway: malonyl-CoA from acetyl-CoA
Step 1 of 1: biotin carboxylase (EC 6.3.4.14). Genes: accC (HKD42_03010, A0A848QK98)
  N(6)-biotinyl-L-lysyl-[protein] + hydrogencarbonate + ATP = N(6)-carboxybiotinyl-L-lysyl-[protein] + ADP + phosphate + H(+) [RHEA:13501]
Step 1 of 1: acetyl-CoA carboxytransferase (EC 2.1.3.15). Genes: accA (HKD42_03700, A0A848QK74), accD (HKD42_06360, A0A848QRF0)
  N(6)-carboxybiotinyl-L-lysyl-[protein] + acetyl-CoA = N(6)-biotinyl-L-lysyl-[protein] + malonyl-CoA [RHEA:54728]
